Pathway: Monobactam biosynthesis - Thermodesulfobacterium sp. TA1
KEGG pathway thet00261
Organism: Thermodesulfobacterium sp. TA1 (Prokaryotes > Bacteria > Thermodesulfobacteriota > Thermodesulfobacterium)
Derived from the reference map by orthology, which does not show that the pathway is active here.
Class: Metabolism > Biosynthesis of other secondary metabolites

Reactions:
  L-Aspartate => 4-Phospho-L-aspartate. ATP + L-Aspartate <=> ADP + 4-Phospho-L-aspartate (R00480, EC 2.7.2.4). Catalysed by aspartate kinase: F1847_01305.
  Sulfate => Adenylyl sulfate. ATP + Sulfate <=> Diphosphate + Adenylyl sulfate (R00529, EC 2.7.7.4). Catalysed by sulfate adenylyltransferase: sat (F1847_07190).
  Pyruvate + L-Aspartate 4-semialdehyde => (2S,4S)-4-Hydroxy-2,3,4,5-tetrahydrodipicolinate. L-Aspartate 4-semialdehyde + Pyruvate <=> (2S,4S)-4-Hydroxy-2,3,4,5-tetrahydrodipicolinate + H2O (R10147, EC 4.3.3.7). Catalysed by 4-hydroxy-tetrahydrodipicolinate synthase: F1847_08765.
  (2S,4S)-4-Hydroxy-2,3,4,5-tetrahydrodipicolinate => 2,3,4,5-Tetrahydrodipicolinate. 2,3,4,5-Tetrahydrodipicolinate + NAD+ + H2O <=> (2S,4S)-4-Hydroxy-2,3,4,5-tetrahydrodipicolinate + NADH + H+ (R04198, EC 1.17.1.8). Catalysed by 4-hydroxy-tetrahydrodipicolinate reductase: F1847_00410.
  (2S,4S)-4-Hydroxy-2,3,4,5-tetrahydrodipicolinate => 2,3,4,5-Tetrahydrodipicolinate. 2,3,4,5-Tetrahydrodipicolinate + NADP+ + H2O <=> (2S,4S)-4-Hydroxy-2,3,4,5-tetrahydrodipicolinate + NADPH + H+ (R04199, EC 1.17.1.8). Catalysed by 4-hydroxy-tetrahydrodipicolinate reductase: F1847_00410.
  (S)-4-Hydroxymandelate => 4-Hydroxyphenylglyoxylate. (S)-4-Hydroxymandelate + Oxygen <=> 4-Hydroxyphenylglyoxylate + Hydrogen peroxide (R06633, EC 1.1.3.46). Catalysed by 4-hydroxymandelate oxidase: F1847_08305.

Other genes on the map:
  F1847_05055: aspartate-semialdehyde dehydrogenase [K00133; EC 1.2.1.11]
